# LOC107819448 targets (part 1 of 2)

Organism: Nicotiana tabacum
Source: PlantRegMap

Genes with the motif in their promoter (2370):
cox3, LOC107758923, LOC107758942, LOC107758954, LOC107758981, LOC107759084, LOC107759122, LOC107759143, LOC107759185, LOC107759241, LOC107759245, LOC107759277, LOC107759307, LOC107759359, LOC107759371, LOC107759400, LOC107759411, LOC107759482, LOC107759504, LOC107759531, LOC107759599, LOC107759683, LOC107759700, LOC107759707, LOC107759772,
LOC107759825, LOC107759845, LOC107759873, LOC107760010, LOC107760019, LOC107760084, LOC107760168, LOC107760190, LOC107760204, LOC107760245, LOC107760265, LOC107760316, LOC107760366, LOC107760373, LOC107760377, LOC107760392, LOC107760402, LOC107760404, LOC107760428, LOC107760441, LOC107760592, LOC107760597, LOC107760641, LOC107760683, LOC107760725,
LOC107760737, LOC107760782, LOC107760843, LOC107760850, LOC107760866, LOC107760922, LOC107760980, LOC107761044, LOC107761054, LOC107761117, LOC107761138, LOC107761156, LOC107761240, LOC107761326, LOC107761368, LOC107761389, LOC107761413, LOC107761503, LOC107761511, LOC107761514, LOC107761524, LOC107761565, LOC107761569, LOC107761601, LOC107761609,
LOC107761616, LOC107761692, LOC107761714, LOC107761721, LOC107761782, LOC107761817, LOC107761834, LOC107761847, LOC107761885, LOC107761899, LOC107761907, LOC107761921, LOC107761925, LOC107761966, LOC107761998, LOC107762016, LOC107762043, LOC107762044, LOC107762048, LOC107762059, LOC107762087, LOC107762128, LOC107762149, LOC107762164, LOC107762246,
LOC107762272, LOC107762308, LOC107762333, LOC107762335, LOC107762343, LOC107762345, LOC107762411, LOC107762412, LOC107762414, LOC107762519, LOC107762583, LOC107762595, LOC107762615, LOC107762642, LOC107762701, LOC107762763, LOC107762769, LOC107762796, LOC107762803, LOC107762854, LOC107762857, LOC107762863, LOC107762881, LOC107762901, LOC107762954,
LOC107762987, LOC107763011, LOC107763049, LOC107763062, LOC107763158, LOC107763176, LOC107763187, LOC107763337, LOC107763347, LOC107763365, LOC107763420, LOC107763442, LOC107763498, LOC107763502, LOC107763527, LOC107763597, LOC107763604, LOC107763780, LOC107763786, LOC107763921, LOC107763957, LOC107763969, LOC107763997, LOC107764022, LOC107764049,
LOC107764075, LOC107764097, LOC107764219, LOC107764255, LOC107764274, LOC107764278, LOC107764344, LOC107764358, LOC107764365, LOC107764367, LOC107764369, LOC107764401, LOC107764462, LOC107764502, LOC107764510, LOC107764526, LOC107764685, LOC107764737, LOC107764749, LOC107764790, LOC107764889, LOC107764901, LOC107764941, LOC107764965, LOC107765023,
LOC107765048, LOC107765064, LOC107765075, LOC107765110, LOC107765152, LOC107765167, LOC107765198, LOC107765202, LOC107765217, LOC107765250, LOC107765261, LOC107765277, LOC107765296, LOC107765297, LOC107765299, LOC107765330, LOC107765337, LOC107765362, LOC107765382, LOC107765399, LOC107765408, LOC107765420, LOC107765520, LOC107765559, LOC107765587,
LOC107765590, LOC107765624, LOC107765631, LOC107765648, LOC107765656, LOC107765657, LOC107765677, LOC107765696, LOC107765706, LOC107765728, LOC107765795, LOC107765799, LOC107765814, LOC107765830, LOC107765837, LOC107765903, LOC107765917, LOC107765939, LOC107765941, LOC107765959, LOC107765961, LOC107766006, LOC107766041, LOC107766053, LOC107766054,
LOC107766082, LOC107766165, LOC107766172, LOC107766198, LOC107766206, LOC107766369, LOC107766372, LOC107766402, LOC107766439, LOC107766450, LOC107766459, LOC107766468, LOC107766489, LOC107766506, LOC107766607, LOC107766663, LOC107766670, LOC107766686, LOC107766688, LOC107766712, LOC107766751, LOC107766763, LOC107766801, LOC107766809, LOC107766939,
LOC107766943, LOC107766947, LOC107766960, LOC107766983, LOC107767023, LOC107767049, LOC107767064, LOC107767067, LOC107767071, LOC107767075, LOC107767146, LOC107767159, LOC107767197, LOC107767209, LOC107767222, LOC107767231, LOC107767264, LOC107767316, LOC107767338, LOC107767350, LOC107767357, LOC107767359, LOC107767375, LOC107767401, LOC107767408,
LOC107767422, LOC107767450, LOC107767469, LOC107767514, LOC107767540, LOC107767564, LOC107767577, LOC107767581, LOC107767590, LOC107767595, LOC107767619, LOC107767754, LOC107767769, LOC107767774, LOC107767788, LOC107767846, LOC107767887, LOC107767928, LOC107767958, LOC107767960, LOC107767964, LOC107767973, LOC107767998, LOC107768035, LOC107768080,
LOC107768151, LOC107768152, LOC107768182, LOC107768188, LOC107768210, LOC107768215, LOC107768233, LOC107768251, LOC107768253, LOC107768296, LOC107768375, LOC107768404, LOC107768410, LOC107768411, LOC107768511, LOC107768710, LOC107768778, LOC107768802, LOC107768810, LOC107768848, LOC107768946, LOC107768948, LOC107768988, LOC107769048, LOC107769066,
LOC107769103, LOC107769147, LOC107769187, LOC107769250, LOC107769258, LOC107769321, LOC107769325, LOC107769341, LOC107769410, LOC107769564, LOC107769628, LOC107769654, LOC107769682, LOC107769687, LOC107769721, LOC107769833, LOC107769845, LOC107769920, LOC107769946, LOC107769956, LOC107769977, LOC107769998, LOC107769999, LOC107770016, LOC107770037,
LOC107770057, LOC107770076, LOC107770117, LOC107770167, LOC107770190, LOC107770203, LOC107770225, LOC107770226, LOC107770344, LOC107770378, LOC107770393, LOC107770417, LOC107770421, LOC107770444, LOC107770445, LOC107770449, LOC107770455, LOC107770481, LOC107770525, LOC107770614, LOC107770640, LOC107770672, LOC107770720, LOC107770741, LOC107770765,
LOC107770816, LOC107770830, LOC107770842, LOC107770854, LOC107770870, LOC107770885, LOC107770913, LOC107770943, LOC107770966, LOC107771004, LOC107771021, LOC107771041, LOC107771065, LOC107771071, LOC107771092, LOC107771125, LOC107771128, LOC107771158, LOC107771188, LOC107771194, LOC107771196, LOC107771216, LOC107771243, LOC107771262, LOC107771270,
LOC107771277, LOC107771324, LOC107771355, LOC107771378, LOC107771391, LOC107771425, LOC107771426, LOC107771450, LOC107771462, LOC107771510, LOC107771518, LOC107771628, LOC107771672, LOC107771760, LOC107771772, LOC107771777, LOC107771797, LOC107771877, LOC107771898, LOC107771905, LOC107771912, LOC107771936, LOC107771972, LOC107771983, LOC107772003,
LOC107772005, LOC107772051, LOC107772145, LOC107772164, LOC107772193, LOC107772204, LOC107772214, LOC107772238, LOC107772248, LOC107772251, LOC107772287, LOC107772292, LOC107772293, LOC107772401, LOC107772407, LOC107772410, LOC107772473, LOC107772480, LOC107772531, LOC107772556, LOC107772627, LOC107772631, LOC107772660, LOC107772727, LOC107772732,
LOC107772858, LOC107772918, LOC107772921, LOC107772926, LOC107772967, LOC107773037, LOC107773163, LOC107773204, LOC107773234, LOC107773254, LOC107773262, LOC107773273, LOC107773293, LOC107773301, LOC107773318, LOC107773334, LOC107773440, LOC107773482, LOC107773589, LOC107773642, LOC107773731, LOC107773739, LOC107773771, LOC107773789, LOC107773805,
LOC107773906, LOC107773912, LOC107773945, LOC107773973, LOC107773980, LOC107774046, LOC107774086, LOC107774111, LOC107774216, LOC107774266, LOC107774272, LOC107774284, LOC107774293, LOC107774303, LOC107774341, LOC107774378, LOC107774398, LOC107774404, LOC107774522, LOC107774562, LOC107774652, LOC107774751, LOC107774787, LOC107774794, LOC107774831,
LOC107774834, LOC107774840, LOC107774890, LOC107774919, LOC107774997, LOC107775006, LOC107775020, LOC107775053, LOC107775074, LOC107775077, LOC107775098, LOC107775133, LOC107775135, LOC107775144, LOC107775162, LOC107775173, LOC107775222, LOC107775246, LOC107775293, LOC107775346, LOC107775348, LOC107775369, LOC107775376, LOC107775379, LOC107775444,
LOC107775543, LOC107775549, LOC107775556, LOC107775559, LOC107775613, LOC107775659, LOC107775678, LOC107775705, LOC107775815, LOC107775844, LOC107775850, LOC107775861, LOC107775921, LOC107775952, LOC107776010, LOC107776014, LOC107776075, LOC107776100, LOC107776159, LOC107776300, LOC107776361, LOC107776386, LOC107776392, LOC107776399, LOC107776447,
LOC107776480, LOC107776491, LOC107776493, LOC107776503, LOC107776571, LOC107776583, LOC107776624, LOC107776675, LOC107776681, LOC107776733, LOC107776761, LOC107776764, LOC107776778, LOC107776780, LOC107776852, LOC107776882, LOC107776885, LOC107776898, LOC107776960, LOC107776983, LOC107777042, LOC107777103, LOC107777133, LOC107777171, LOC107777187,
LOC107777224, LOC107777231, LOC107777232, LOC107777248, LOC107777327, LOC107777399, LOC107777472, LOC107777478, LOC107777486, LOC107777544, LOC107777564, LOC107777620, LOC107777718, LOC107777725, LOC107777743, LOC107777759, LOC107777803, LOC107777821, LOC107777843, LOC107777929, LOC107777975, LOC107777980, LOC107778032, LOC107778042, LOC107778067,
LOC107778074, LOC107778115, LOC107778120, LOC107778127, LOC107778154, LOC107778172, LOC107778211, LOC107778233, LOC107778264, LOC107778306, LOC107778317, LOC107778329, LOC107778348, LOC107778398, LOC107778399, LOC107778506, LOC107778562, LOC107778585, LOC107778604, LOC107778666, LOC107778693, LOC107778731, LOC107778733, LOC107778741, LOC107778765,
LOC107778883, LOC107778893, LOC107778966, LOC107778968, LOC107778992, LOC107778993, LOC107779013, LOC107779026, LOC107779027, LOC107779080, LOC107779089, LOC107779104, LOC107779125, LOC107779131, LOC107779146, LOC107779309, LOC107779368, LOC107779434, LOC107779441, LOC107779447, LOC107779480, LOC107779536, LOC107779542, LOC107779580, LOC107779665,
LOC107779820, LOC107779823, LOC107779852, LOC107779864, LOC107779866, LOC107779884, LOC107779902, LOC107779915, LOC107779919, LOC107779935, LOC107779975, LOC107780089, LOC107780111, LOC107780171, LOC107780220, LOC107780234, LOC107780345, LOC107780349, LOC107780355, LOC107780371, LOC107780397, LOC107780412, LOC107780433, LOC107780442, LOC107780509,
LOC107780538, LOC107780562, LOC107780603, LOC107780639, LOC107780645, LOC107780667, LOC107780681, LOC107780682, LOC107780689, LOC107780698, LOC107780767, LOC107780808, LOC107780842, LOC107780850, LOC107780869, LOC107780876, LOC107780889, LOC107780907, LOC107780912, LOC107780927, LOC107780933, LOC107780939, LOC107781049, LOC107781188, LOC107781274,
LOC107781322, LOC107781324, LOC107781382, LOC107781408, LOC107781484, LOC107781505, LOC107781553, LOC107781573, LOC107781584, LOC107781651, LOC107781687, LOC107781744, LOC107781800, LOC107781813, LOC107781822, LOC107781833, LOC107781852, LOC107781998, LOC107782013, LOC107782020, LOC107782027, LOC107782036, LOC107782039, LOC107782062, LOC107782076,
LOC107782078, LOC107782079, LOC107782112, LOC107782140, LOC107782171, LOC107782195, LOC107782228, LOC107782238, LOC107782265, LOC107782280, LOC107782283, LOC107782298, LOC107782340, LOC107782385, LOC107782463, LOC107782531, LOC107782551, LOC107782612, LOC107782638, LOC107782648, LOC107782649, LOC107782681, LOC107782758, LOC107782763, LOC107782764,
LOC107782776, LOC107782797, LOC107782832, LOC107782869, LOC107782898, LOC107783000, LOC107783086, LOC107783111, LOC107783149, LOC107783179, LOC107783184, LOC107783185, LOC107783248, LOC107783299, LOC107783309, LOC107783311, LOC107783365, LOC107783371, LOC107783393, LOC107783407, LOC107783421, LOC107783469, LOC107783486, LOC107783491, LOC107783512,
LOC107783525, LOC107783529, LOC107783543, LOC107783558, LOC107783596, LOC107783669, LOC107783760, LOC107783790, LOC107783799, LOC107783808, LOC107783843, LOC107783851, LOC107783884, LOC107783919, LOC107783943, LOC107783966, LOC107784000, LOC107784002, LOC107784011, LOC107784047, LOC107784076, LOC107784087, LOC107784090, LOC107784127, LOC107784147,
LOC107784154, LOC107784188, LOC107784250, LOC107784267, LOC107784292, LOC107784310, LOC107784404, LOC107784409, LOC107784440, LOC107784466, LOC107784470, LOC107784561, LOC107784585, LOC107784613, LOC107784657, LOC107784664, LOC107784665, LOC107784676, LOC107784687, LOC107784707, LOC107784760, LOC107784774, LOC107784785, LOC107784809, LOC107784826,
LOC107784852, LOC107784884, LOC107784904, LOC107784941, LOC107784944, LOC107785046, LOC107785052, LOC107785054, LOC107785078, LOC107785112, LOC107785117, LOC107785177, LOC107785224, LOC107785249, LOC107785251, LOC107785303, LOC107785315, LOC107785347, LOC107785400, LOC107785403, LOC107785405, LOC107785411, LOC107785412, LOC107785463, LOC107785479,
LOC107785503, LOC107785540, LOC107785589, LOC107785657, LOC107785661, LOC107785687, LOC107785726, LOC107785756, LOC107785773, LOC107785793, LOC107785831, LOC107785845, LOC107785869, LOC107785884, LOC107785939, LOC107785996, LOC107786029, LOC107786050, LOC107786178, LOC107786279, LOC107786296, LOC107786311, LOC107786325, LOC107786327, LOC107786380,
LOC107786381, LOC107786457, LOC107786503, LOC107786518, LOC107786584, LOC107786637, LOC107786812, LOC107786828, LOC107786833, LOC107786929, LOC107786943, LOC107787009, LOC107787033, LOC107787063, LOC107787093, LOC107787233, LOC107787299, LOC107787371, LOC107787412, LOC107787420, LOC107787456, LOC107787468, LOC107787483, LOC107787501, LOC107787530,
LOC107787531, LOC107787556, LOC107787680, LOC107787713, LOC107787714, LOC107787842, LOC107787903, LOC107787913, LOC107787921, LOC107787923, LOC107787957, LOC107787982, LOC107787994, LOC107788004, LOC107788042, LOC107788072, LOC107788109, LOC107788114, LOC107788139, LOC107788141, LOC107788325, LOC107788352, LOC107788493, LOC107788501, LOC107788520,
LOC107788559, LOC107788566, LOC107788585, LOC107788629, LOC107788662, LOC107788710, LOC107788713, LOC107788753, LOC107788796, LOC107788803, LOC107788844, LOC107788850, LOC107788914, LOC107788933, LOC107788953, LOC107788965, LOC107788993, LOC107789026, LOC107789042, LOC107789149, LOC107789291, LOC107789300, LOC107789324, LOC107789371, LOC107789430,
LOC107789457, LOC107789474, LOC107789514, LOC107789584, LOC107789613, LOC107789633, LOC107789700, LOC107789717, LOC107789780, LOC107789796, LOC107789800, LOC107789888, LOC107789894, LOC107789922, LOC107789962, LOC107789984, LOC107790001, LOC107790002, LOC107790028, LOC107790030, LOC107790038, LOC107790045, LOC107790074, LOC107790100, LOC107790110,
LOC107790193, LOC107790208, LOC107790236, LOC107790295, LOC107790296, LOC107790297, LOC107790327, LOC107790330, LOC107790360, LOC107790434, LOC107790573, LOC107790579, LOC107790591, LOC107790602, LOC107790612, LOC107790693, LOC107790702, LOC107790755, LOC107790802, LOC107790862, LOC107790869, LOC107790872, LOC107790937, LOC107790955, LOC107790968,
LOC107790980, LOC107790985, LOC107791012, LOC107791068, LOC107791112, LOC107791128, LOC107791141, LOC107791227, LOC107791309, LOC107791392, LOC107791457, LOC107791503, LOC107791506, LOC107791536, LOC107791569, LOC107791658, LOC107791680, LOC107791684, LOC107791702, LOC107791712, LOC107791770, LOC107791774, LOC107791802, LOC107791852, LOC107791875,
LOC107791896, LOC107791902, LOC107791927, LOC107791945, LOC107791956, LOC107791987, LOC107791997, LOC107792059, LOC107792113, LOC107792131, LOC107792166, LOC107792172, LOC107792305, LOC107792307, LOC107792320, LOC107792425, LOC107792434, LOC107792435, LOC107792444, LOC107792542, LOC107792553, LOC107792596, LOC107792604, LOC107792644, LOC107792666,
LOC107792723, LOC107792793, LOC107792808, LOC107792814, LOC107792815, LOC107792820, LOC107792827, LOC107792829, LOC107792832, LOC107792960, LOC107793027, LOC107793039, LOC107793108, LOC107793131, LOC107793142, LOC107793146, LOC107793153, LOC107793167, LOC107793174, LOC107793188, LOC107793197, LOC107793216, LOC107793232, LOC107793253, LOC107793261,
LOC107793273, LOC107793296, LOC107793350, LOC107793362, LOC107793446, LOC107793454, LOC107793507, LOC107793691, LOC107793764, LOC107793794, LOC107793804, LOC107793843, LOC107793880, LOC107793892, LOC107793926, LOC107793983, LOC107794003, LOC107794009, LOC107794036, LOC107794065, LOC107794086, LOC107794088, LOC107794115, LOC107794116, LOC107794174,
LOC107794190, LOC107794200, LOC107794264, LOC107794279, LOC107794328, LOC107794335, LOC107794357, LOC107794377, LOC107794387, LOC107794391, LOC107794408, LOC107794437, LOC107794445, LOC107794500, LOC107794511, LOC107794513, LOC107794520, LOC107794525, LOC107794541, LOC107794567, LOC107794595, LOC107794608, LOC107794615, LOC107794618, LOC107794642,
LOC107794655, LOC107794685, LOC107794732, LOC107794739, LOC107794741, LOC107794809, LOC107794842, LOC107794877, LOC107794937, LOC107795054, LOC107795072, LOC107795116, LOC107795159, LOC107795201, LOC107795208, LOC107795222, LOC107795224, LOC107795284, LOC107795291, LOC107795324, LOC107795415, LOC107795436, LOC107795478, LOC107795487, LOC107795590,
LOC107795594, LOC107795619, LOC107795620, LOC107795623, LOC107795627, LOC107795639, LOC107795659, LOC107795681, LOC107795688, LOC107795700, LOC107795801, LOC107795830, LOC107795869, LOC107795882, LOC107795973, LOC107796012, LOC107796030, LOC107796077, LOC107796163, LOC107796173, LOC107796182, LOC107796271, LOC107796275, LOC107796336, LOC107796337,
LOC107796375, LOC107796395, LOC107796408, LOC107796418, LOC107796463, LOC107796466, LOC107796481, LOC107796500, LOC107796531, LOC107796654, LOC107796659, LOC107796679, LOC107796708, LOC107796710, LOC107796753, LOC107796758, LOC107796779, LOC107796806, LOC107796925, LOC107796960, LOC107796967, LOC107796970, LOC107796972, LOC107796998, LOC107797000
